Cysteine and methionine metabolism - Kribbella flavida
KEGG pathway kfl00270
Organism: Kribbella flavida (Prokaryotes > Bacteria > Actinomycetota > Kribbella)
Projected from a reference pathway through KEGG orthologs, so not all of it need apply to this organism.
Class: Metabolism > Amino acid metabolism

[Methionine biosynthesis, aspartate => homoserine => methionine (module M00017, complete in this genome)]
1) L-Aspartate => 4-Phospho-L-aspartate. ATP + L-Aspartate <=> ADP + 4-Phospho-L-aspartate (R00480, EC 2.7.2.4). Catalysed by aspartate kinase: Kfla_0422.
2) 4-Phospho-L-aspartate => L-Aspartate 4-semialdehyde. L-Aspartate 4-semialdehyde + Orthophosphate + NADP+ <=> 4-Phospho-L-aspartate + NADPH + H+ (R02291, EC 1.2.1.11). Catalysed by aspartate-semialdehyde dehydrogenase: Kfla_0423, Kfla_2399.
3) L-Aspartate 4-semialdehyde <=> L-Homoserine. L-Homoserine + NAD+ <=> L-Aspartate 4-semialdehyde + NADH + H+ (R01773, EC 1.1.1.3). Catalysed by homoserine dehydrogenase: Kfla_5066. Alternatively: L-Homoserine + NADP+ <=> L-Aspartate 4-semialdehyde + NADPH + H+ (R01775, EC 1.1.1.3). Catalysed by homoserine dehydrogenase: Kfla_5066.
4) L-Homoserine <=> O-Succinyl-L-homoserine. Succinyl-CoA + L-Homoserine <=> CoA + O-Succinyl-L-homoserine (R01777, EC 2.3.1.46). Catalysed by homoserine O-acetyltransferase/O-succinyltransferase: Kfla_1575.
5) O-Succinyl-L-homoserine => L-Cystathionine. O-Succinyl-L-homoserine + L-Cysteine <=> L-Cystathionine + Succinate (R03260, EC 2.5.1.48). Catalysed by cystathionine gamma-synthase: Kfla_4843, Kfla_5642.
6) From the product of step 3: L-Homoserine => O-Phospho-L-homoserine. ATP + L-Homoserine <=> ADP + O-Phospho-L-homoserine (R01771, EC 2.7.1.39). Catalysed by homoserine kinase: Kfla_5064.
7) O-Phospho-L-homoserine => L-Cystathionine. Reaction R13363. No gene is listed for this step.
8) L-Cystathionine => L-Homocysteine. L-Cystathionine + H2O <=> L-Homocysteine + Ammonia + Pyruvate (R01286, EC 4.4.1.13). Catalysed by cysteine-S-conjugate beta-lyase: Kfla_1902.
9) L-Homocysteine => L-Methionine. 5-Methyltetrahydrofolate + L-Homocysteine <=> Tetrahydrofolate + L-Methionine (R00946, EC 2.1.1.13). Catalysed by 5-methyltetrahydrofolate--homocysteine methyltransferase: Kfla_5817.

[Methionine degradation (module M00035, complete in this genome)]
1) L-Methionine => S-Adenosyl-L-methionine. Orthophosphate + Diphosphate + S-Adenosyl-L-methionine <=> ATP + L-Methionine + H2O (R00177, EC 2.5.1.6). Catalysed by S-adenosylmethionine synthetase: Kfla_4327.
2) S-Adenosyl-L-methionine => S-Adenosyl-L-homocysteine. S-Adenosyl-L-methionine + DNA cytosine <=> S-Adenosyl-L-homocysteine + 5-Methylcytosine in DNA (R04858, EC 2.1.1.37). Catalysed by DNA (cytosine-5)-methyltransferase 1: Kfla_2193.
3) S-Adenosyl-L-homocysteine => L-Homocysteine. S-Adenosyl-L-homocysteine + H2O <=> Adenosine + L-Homocysteine (R00192, EC 3.13.2.1). Catalysed by adenosylhomocysteinase: Kfla_1604.
4) L-Serine + L-Homocysteine => L-Cystathionine. L-Serine + L-Homocysteine <=> L-Cystathionine + H2O (R01290, EC 4.2.1.22). Catalysed by cystathionine beta-synthase: Kfla_5676.

[Further reactions]
  5'-Methylthioadenosine => 5-Methylthio-D-ribose. 5'-Methylthioadenosine + H2O <=> Adenine + 5-Methylthio-D-ribose (R01401, EC 3.2.2.9). Catalysed by adenosylhomocysteine nucleosidase: Kfla_3018.
  5'-Methylthioadenosine => S-Methyl-5-thio-D-ribose 1-phosphate. 5'-Methylthioadenosine + Orthophosphate <=> Adenine + S-Methyl-5-thio-D-ribose 1-phosphate (R01402, EC 2.4.2.28). Catalysed by purine-nucleoside/S-methyl-5'-thioadenosine phosphorylase / adenosine deaminase: Kfla_2890.
  S-Adenosyl-L-homocysteine => S-Ribosyl-L-homocysteine. S-Adenosyl-L-homocysteine + H2O <=> S-Ribosyl-L-homocysteine + Adenine (R00194, EC 3.2.2.9). Catalysed by adenosylhomocysteine nucleosidase: Kfla_3018.
  L-Cystathionine <=> L-Cysteine. L-Cystathionine + H2O <=> L-Cysteine + Ammonia + 2-Oxobutanoate (R01001, EC 4.4.1.1). Catalysed by cystathionine gamma-lyase: Kfla_4026.
  O-Acetyl-L-serine + Hydrogen sulfide => L-Cysteine. O-Acetyl-L-serine + Hydrogen sulfide <=> L-Cysteine + Acetate (R00897, EC 2.5.1.47). Catalysed by cysteine synthase: Kfla_6314.
  L-Methionine => Methanethiol. L-Methionine + H2O <=> Methanethiol + Ammonia + 2-Oxobutanoate (R00654, EC 4.4.1.11). Catalysed by methionine-gamma-lyase: Kfla_6932.
  Methanethiol => L-Methionine. O-Acetyl-L-homoserine + Methanethiol <=> L-Methionine + Acetate (R00651, EC 2.5.1.49). Catalysed by O-acetylhomoserine (thiol)-lyase: Kfla_1576.
  5'-Methylthioadenosine => 5'-S-Methyl-5'-thioinosine. 5'-Methylthioadenosine + H2O <=> 5'-S-Methyl-5'-thioinosine + Ammonia (R09660, EC 3.5.4.31). Catalysed by 5-methylthioadenosine/S-adenosylhomocysteine deaminase: Kfla_4290.
  S-Inosyl-L-homocysteine => S-Adenosyl-L-homocysteine. S-Adenosyl-L-homocysteine + H2O <=> S-Inosyl-L-homocysteine + Ammonia (R00193, EC 3.5.4.28). Catalysed by 5-methylthioadenosine/S-adenosylhomocysteine deaminase: Kfla_4290.
  L-Homoserine => O-Acetyl-L-homoserine. Acetyl-CoA + L-Homoserine <=> CoA + O-Acetyl-L-homoserine (R01776, EC 2.3.1.31). Catalysed by homoserine O-acetyltransferase/O-succinyltransferase: Kfla_1575.
  O-Acetyl-L-homoserine => L-Homocysteine. O-Acetyl-L-homoserine + Hydrogen sulfide <=> L-Homocysteine + Acetate (R01287, EC 2.5.1.49). Catalysed by O-acetylhomoserine (thiol)-lyase: Kfla_1576.
  O-Acetyl-L-homoserine => L-Homocysteine. O-Acetyl-L-homoserine + Thiosulfate + Thioredoxin + H+ <=> L-Homocysteine + Sulfite + Thioredoxin disulfide + Acetate (R02026). Catalysed by cystathionine gamma-synthase: Kfla_4843, Kfla_5642; O-acetylhomoserine (thiol)-lyase: Kfla_1576.
  O-Acetyl-L-homoserine => L-Cystathionine. O-Acetyl-L-homoserine + L-Cysteine <=> L-Cystathionine + Acetate (R03217, EC 2.5.1.48). Catalysed by cystathionine gamma-synthase: Kfla_4843, Kfla_5642.
  O-Succinyl-L-homoserine => 2-Oxobutanoate. O-Succinyl-L-homoserine + H2O <=> 2-Oxobutanoate + Succinate + Ammonia (R00999, EC 2.5.1.48). Catalysed by cystathionine gamma-synthase: Kfla_4843, Kfla_5642.
  2-Oxobutanoate <=> (S)-2-Aminobutanoate. (S)-2-Aminobutanoate + 2-Oxoglutarate <=> 2-Oxobutanoate + L-Glutamate (R10991, EC 2.6.1.42). Catalysed by branched-chain amino acid aminotransferase: Kfla_3351, Kfla_4880, Kfla_5286, Kfla_7054.
  (S)-2-Aminobutanoate => gamma-L-Glutamyl-L-2-aminobutyrate. ATP + L-Glutamate + (S)-2-Aminobutanoate <=> ADP + Orthophosphate + gamma-L-Glutamyl-L-2-aminobutyrate (R10993, EC 6.3.2.2). Catalysed by glutamate---cysteine ligase: Kfla_5163.
  O-Succinyl-L-homoserine => L-Homocysteine. O-Succinyl-L-homoserine + Hydrogen sulfide <=> L-Homocysteine + Succinate (R01288, EC 2.5.1.48). Catalysed by cystathionine gamma-synthase: Kfla_4843, Kfla_5642.
  L-Cysteine <=> Pyruvate. L-Cysteine + H2O <=> Hydrogen sulfide + Pyruvate + Ammonia (R00782, EC 4.4.1.1, 4.4.1.13). Catalysed by cystathionine gamma-lyase: Kfla_4026; cysteine-S-conjugate beta-lyase: Kfla_1902.
  3-Sulfino-L-alanine => 3-Sulfinylpyruvate. 3-Sulfino-L-alanine + 2-Oxoglutarate <=> 3-Sulfinylpyruvate + L-Glutamate (R02619, EC 2.6.1.1). Catalysed by aspartate aminotransferase: Kfla_6172.
  Mercaptopyruvate => Pyruvate. Mercaptopyruvate + Thioredoxin <=> Hydrogen sulfide + Pyruvate + Thioredoxin disulfide (R03105, EC 2.8.1.2). Catalysed by thiosulfate/3-mercaptopyruvate sulfurtransferase: Kfla_0983, Kfla_3476.
  L-Cysteine <=> Mercaptopyruvate. L-Cysteine + 2-Oxoglutarate <=> Mercaptopyruvate + Glutamate (R00896, EC 2.6.1.1). Catalysed by aspartate aminotransferase: Kfla_6172.
  L-Cysteate <=> 3-Sulfopyruvate. L-Cysteate + 2-Oxoglutarate <=> 3-Sulfopyruvate + L-Glutamate (R02433, EC 2.6.1.1). Catalysed by aspartate aminotransferase: Kfla_6172.
  L-Cystine => Thiocysteine. L-Cystine + H2O <=> Pyruvate + Ammonia + Thiocysteine (R02408, EC 4.4.1.1, 4.4.1.13). Catalysed by cystathionine gamma-lyase: Kfla_4026; cysteine-S-conjugate beta-lyase: Kfla_1902.
  L-Serine => Dehydroalanine. L-Serine <=> Dehydroalanine + H2O (R00590, EC 4.3.1.17). Catalysed by L-serine dehydratase: Kfla_6539.
  O-Phospho-L-serine <=> 3-Phosphonooxypyruvate. O-Phospho-L-serine + 2-Oxoglutarate <=> 3-Phosphonooxypyruvate + L-Glutamate (R04173, EC 2.6.1.52). Catalysed by phosphoserine aminotransferase: Kfla_5896.
  3-Phosphonooxypyruvate <=> 3-Phospho-D-glycerate. 3-Phospho-D-glycerate + NAD+ <=> 3-Phosphonooxypyruvate + NADH + H+ (R01513, EC 1.1.1.95). Catalysed by D-3-phosphoglycerate dehydrogenase / 2-oxoglutarate reductase: Kfla_4884, Kfla_6644.
  O-Phospho-L-serine => L-Cysteine. O-Phospho-L-serine + Hydrogen sulfide <=> L-Cysteine + Orthophosphate (R07274, EC 2.5.1.47). Catalysed by cysteine synthase: Kfla_6314.
  1-Aminocyclopropane-1-carboxylate => 2-Oxobutanoate. 1-Aminocyclopropane-1-carboxylate + H2O <=> 2-Oxobutanoate + Ammonia (R00997, EC 3.5.99.7). Catalysed by 1-aminocyclopropane-1-carboxylate deaminase: Kfla_2514.
  (2R)-3-Sulfolactate <=> 3-Sulfopyruvate. (2R)-3-Sulfolactate + NAD+ <=> 3-Sulfopyruvate + NADH + H+ (R07136, EC 1.1.1.37). Catalysed by malate dehydrogenase: Kfla_1287.

[Modules complete in this genome]
  Methionine degradation (M00035)
  Cysteine biosynthesis, homocysteine + serine => cysteine (M00338)
  Methionine biosynthesis, aspartate => homoserine => methionine (M00017)
